cycloartenol biosynthesis

Organism: Vitis vinifera
Source: GrapeCyc enzyme list, placed on PMN pathways by enzyme name (computationally predicted pathway/genome database)

Identifier: PWY-8028
Pathway class: Sterol Biosynthesis; Triterpenoid Biosynthesis
Linked pathways: cycloartenol -> ergosterol biosynthesis II; (3S)-2,3-epoxy-2,3-dihydrosqualene -> epoxysqualene biosynthesis
Evidence in the reference record: experimental
References: PMID 18154734

Summary (from the reference record of this pathway):
Oxidosqualene cyclases (OSCs) are among the most conserved sterol bosynthetic enzymes at the sequence level, and homologues have been detected in all species capable of sterol synthesis. There are two main types of sterols-producing OSCs based on the end product of the cyclization: EC 5.4.99.7, lanosterol synthase, which is found in animals, fungi, choanozoa, trypanosomatids, dinoflagellates, and some bacteria such as Methylococcus capsulatus; and EC 5.4.99.8, cycloartenol synthase, which is found in higher plants, red and green algae, amoebozoa, diatoms, euglenids, heterolobosea and some bacteria such as Stigmatella aurantiaca (see cycloartenol biosynthesis) [PMID 12519197, 24596261]. A rare third type is EC 5.4.99.47, parkeol synthase [PMID 21526825]. The reaction catalyzed by OSCs is remarkably complex [PMID 16754609]. The key steps in the cyclization include: 1. Positioning of squalene 2,3-epoxide in a prefolded configuration within the active site. 2. Protonation of the epoxide group by a catalytic acid. 3. Ring formation, during which cation intermediates are stabilized by cation–π interactions with aromatic residues of the active site, followed by migration of the cation out to C20. 4. Skeletal rearrangement via hydride- and methyl-shifts (largely spontaneous) as the proton migrates back to a region of high π-electron density around the B/C rings. 5. Deprotonation by basic residues to quench the final protosteryl cation; the position of the deprotonation determines the OSC product (lanosterol versus cycloartenol). It has been proposed that the ancestral sterol biosynthesis pathway produced cycloartenol as a final product, and that the evolution of the pathway beyond cycloartenol took place only as a result of the rising concentrations of oxygen in the atmosphere following the onset of photosynthesis [PMID 9383366].

Reactions in order:
1. (3S)-2,3-epoxy-2,3-dihydrosqualene => cycloartenol (EC 5.4.99.8; CYCLOARTENOL-SYNTHASE-RXN)
   enzyme: cycloartenol synthase, encoded by Vitvi09g01168, Vitvi18g04276, Vitvi09g01414, Vitvi09g01420, Vitvi09g01425, Vitvi09g01432, Vitvi09g01453, Vitvi09g01992, Vitvi09g04589, Vitvi10g04578, Vitvi10g04579, Vitvi10g04580, Vitvi00g04162, Vitvi11g00949

Genes (14): Vitvi09g01168, Vitvi18g04276, Vitvi09g01414, Vitvi09g01420, Vitvi09g01425, Vitvi09g01432, Vitvi09g01453, Vitvi09g01992, Vitvi09g04589, Vitvi10g04578, Vitvi10g04579, Vitvi10g04580, Vitvi00g04162, Vitvi11g00949
